L-lysine degradation via saccharopine pathway in Acinetobacter larvae

Class: Amino-acid degradation. Proteins placed by automatic annotation (unreviewed entries).

Sub-pathway: glutaryl-CoA from L-lysine
Step 6 of 6: dihydrolipoyllysine-residue succinyltransferase (EC 2.3.1.61). Genes: BFG52_05130 (A0A1B2LYE0)
  N(6)-[(R)-dihydrolipoyl]-L-lysyl-[protein] + succinyl-CoA = N(6)-[(R)-S(8)-succinyldihydrolipoyl]-L-lysyl-[protein] + CoA [RHEA:15213]
